# Glycine, serine and threonine metabolism - Ottowia testudinis
KEGG pathway otd00260
Organism: Ottowia testudinis (Prokaryotes > Bacteria > Betaproteobacteria > Ottowia)
Genes are placed on KEGG's reference pathway by orthology. The organism may not use every step.
Class: Metabolism > Amino acid metabolism

[Threonine biosynthesis, aspartate => homoserine => threonine (module M00018, complete in this genome)]
(1) L-Aspartate => 4-Phospho-L-aspartate. ATP + L-Aspartate <=> ADP + 4-Phospho-L-aspartate (R00480, EC 2.7.2.4). Catalysed by aspartate kinase: J1M35_05175.
(2) 4-Phospho-L-aspartate => L-Aspartate 4-semialdehyde. L-Aspartate 4-semialdehyde + Orthophosphate + NADP+ <=> 4-Phospho-L-aspartate + NADPH + H+ (R02291, EC 1.2.1.11). Catalysed by aspartate-semialdehyde dehydrogenase: asd (J1M35_11795).
(3) L-Aspartate 4-semialdehyde <=> L-Homoserine. L-Homoserine + NAD+ <=> L-Aspartate 4-semialdehyde + NADH + H+ (R01773, EC 1.1.1.3). Catalysed by homoserine dehydrogenase: J1M35_12690. Alternatively: L-Homoserine + NADP+ <=> L-Aspartate 4-semialdehyde + NADPH + H+ (R01775, EC 1.1.1.3). Catalysed by homoserine dehydrogenase: J1M35_12690.
(4) L-Homoserine => O-Phospho-L-homoserine. ATP + L-Homoserine <=> ADP + O-Phospho-L-homoserine (R01771, EC 2.7.1.39). Catalysed by homoserine kinase type II: J1M35_07585.
(5) O-Phospho-L-homoserine => L-Threonine. O-Phospho-L-homoserine + H2O <=> L-Threonine + Orthophosphate (R01466, EC 4.2.3.1). Catalysed by threonine synthase: J1M35_12675.

[Serine biosynthesis, glycerate-3P => serine (module M00020, complete in this genome)]
(1) 3-Phospho-D-glycerate <=> 3-Phosphonooxypyruvate. 3-Phospho-D-glycerate + NAD+ <=> 3-Phosphonooxypyruvate + NADH + H+ (R01513, EC 1.1.1.95). Catalysed by D-3-phosphoglycerate dehydrogenase / 2-oxoglutarate reductase: J1M35_01590, J1M35_14260.
(2) 3-Phosphonooxypyruvate <=> O-Phospho-L-serine. O-Phospho-L-serine + 2-Oxoglutarate <=> 3-Phosphonooxypyruvate + L-Glutamate (R04173, EC 2.6.1.52). Catalysed by phosphoserine aminotransferase: J1M35_01595.
(3) O-Phospho-L-serine => L-Serine. O-Phospho-L-serine + H2O <=> L-Serine + Orthophosphate (R00582, EC 3.1.3.3). Catalysed by phosphoserine phosphatase: serB (J1M35_16580).

[Glycine cleavage system (module M00621, complete in this genome)]
(1) Glycine + Lipoylprotein <=> [Protein]-S8-aminomethyldihydrolipoyllysine + CO2 (R03425, EC 1.4.4.2). Catalysed by glycine cleavage system P protein (glycine dehydrogenase): gcvP (J1M35_06670).
(2) [Protein]-S8-aminomethyldihydrolipoyllysine + Tetrahydrofolate <=> Dihydrolipoylprotein + 5,10-Methylenetetrahydrofolate + Ammonia (R04125, EC 2.1.2.10). Catalysed by glycine cleavage system T protein (aminomethyltransferase): gcvT (J1M35_06685).
(3) Dihydrolipoylprotein => Lipoylprotein. Dihydrolipoylprotein + NAD+ <=> Lipoylprotein + NADH + H+ (R03815, EC 1.8.1.4). Catalysed by dihydrolipoyl dehydrogenase: lpdA (J1M35_11610), lpdA (J1M35_15250).
(4) From the substrate of step 2: Glycine + Tetrahydrofolate => Ammonia + 5,10-Methylenetetrahydrofolate. Glycine + Tetrahydrofolate + NAD+ <=> 5,10-Methylenetetrahydrofolate + Ammonia + CO2 + NADH + H+ (R01221, EC 1.4.1.27). Catalysed by glycine cleavage system P protein (glycine dehydrogenase): gcvP; dihydrolipoyl dehydrogenase: lpdA; glycine cleavage system T protein (aminomethyltransferase): gcvT; glycine cleavage system H protein: J1M35_05770, gcvH (J1M35_06675).

[Further reactions]
  Glycine <=> L-Serine. 5,10-Methylenetetrahydrofolate + Glycine + H2O <=> Tetrahydrofolate + L-Serine (R00945, EC 2.1.2.1). Catalysed by glycine hydroxymethyltransferase: J1M35_12245.
  L-Serine => Pyruvate. L-Serine <=> Pyruvate + Ammonia (R00220, EC 4.3.1.17, 4.3.1.19). Catalysed by L-serine dehydratase: J1M35_14500; threonine dehydratase: J1M35_02130, ilvA (J1M35_04830), J1M35_16395, J1M35_17940.
  L-Threonine => 2-Oxobutanoate. L-Threonine <=> 2-Oxobutanoate + Ammonia (R00996, EC 4.3.1.19). Catalysed by threonine dehydratase: J1M35_02130, ilvA, J1M35_16395, J1M35_17940.
  L-Serine => Phosphatidylserine. CDP-diacylglycerol + L-Serine <=> CMP + Phosphatidylserine (R01800, EC 2.7.8.8). Catalysed by CDP-diacylglycerol---serine O-phosphatidyltransferase: pssA (J1M35_02600), pssA (J1M35_13020).
  L-Serine => L-Tryptophan. L-Serine + Indoleglycerol phosphate <=> L-Tryptophan + D-Glyceraldehyde 3-phosphate + H2O (R02722, EC 4.2.1.20). Catalysed by tryptophan synthase alpha chain: trpA (J1M35_11820); tryptophan synthase beta chain: trpB (J1M35_11815); tryptophan synthase beta chain: J1M35_16590.
  D-Glycerate <=> Hydroxypyruvate. D-Glycerate + NAD+ <=> Hydroxypyruvate + NADH + H+ (R01388, EC 1.1.1.81). Catalysed by glyoxylate/hydroxypyruvate/2-ketogluconate reductase: J1M35_12455.
  D-Glycerate <=> Hydroxypyruvate. D-Glycerate + NADP+ <=> Hydroxypyruvate + NADPH + H+ (R01392, EC 1.1.1.79, 1.1.1.81). Catalysed by glyoxylate/hydroxypyruvate/2-ketogluconate reductase: J1M35_12455.
  D-Glycerate => 2-Phospho-D-glycerate. D-Glycerate + ATP <=> 2-Phospho-D-glycerate + ADP (R08572, EC 2.7.1.165). Catalysed by glycerate 2-kinase: J1M35_06225.
  2-Phospho-D-glycerate <=> 3-Phospho-D-glycerate (R01518, EC 5.4.2.11). Catalysed by 2,3-bisphosphoglycerate-dependent phosphoglycerate mutase: gpmA (J1M35_16815); 2,3-bisphosphoglycerate-dependent phosphoglycerate mutase: J1M35_07510, J1M35_17655.

[Modules complete in this genome]
  Serine biosynthesis, glycerate-3P => serine (M00020)
  Threonine biosynthesis, aspartate => homoserine => threonine (M00018)
  Glycine cleavage system (M00621)
